Pyridoxine 5'-phosphate biosynthesis in Ameyamaea chiangmaiensis

Class: Cofactor biosynthesis. Proteins placed by automatic annotation (unreviewed entries).

Sub-pathway: pyridoxine 5'-phosphate from D-erythrose 4-phosphate
Step 4 of 5: 4-hydroxythreonine-4-phosphate dehydrogenase (EC 1.1.1.262). Genes: pdxA (HUK82_01290, A0A850PDT2)
  4-(phosphooxy)-L-threonine + NAD(+) = 3-amino-2-oxopropyl phosphate + CO2 + NADH [RHEA:32275]
Step 5 of 5: pyridoxine 5'-phosphate synthase (EC 2.6.99.2). Genes: pdxJ (HUK82_01285, A0A850P9F4)
  3-amino-2-oxopropyl phosphate + 1-deoxy-D-xylulose 5-phosphate = pyridoxine 5'-phosphate + phosphate + 2 H2O + H(+) [RHEA:15265]
